AGORA2 Facklamia hominis ACS 120 V Sch10: Inositol phosphate metabolism
Organism: Facklamia hominis ACS 120 V Sch10
3 reactions and 1 gene.

1. Myo-Inositol 1-Phosphatase, EC 3.1.3.25
   H2O + 1D-myo-inositol 1-phosphate(2-) -> myo-inositol + phosphate  (cytosol)
   Genes: HMPREF9260_RS04540

2. Myo-Inositol 3-Phosphatase, EC 3.1.3.25
   H2O + 1D-myo-inositol 3-phosphate(2-) -> myo-inositol + phosphate  (cytosol)
   Genes: HMPREF9260_RS04540

3. Myo-Inositol 4-Phosphatase, EC 3.1.3.25
   H2O + 1D-myo-inositol 4-phosphate(2-) -> myo-inositol + phosphate  (cytosol)
   Genes: HMPREF9260_RS04540